# Pentose phosphate pathway - Panulirus ornatus (ornate spiny lobster)
KEGG pathway porn00030
Organism: Panulirus ornatus (ornate spiny lobster) (Eukaryotes > Animals > other Arthropods > Crustaceans)
The steps and any description are KEGG's general ones. This genome's genes are matched to them by orthology.
Only part of this genome's gene assignments is listed here.
Class: Metabolism > Carbohydrate metabolism

The pentose phosphate pathway is a process of glucose turnover that produces NADPH as reducing equivalents and pentoses as essential parts of nucleotides. There are two different phases in the pathway. One is irreversible oxidative phase in which glucose-6P is converted to ribulose-5P by oxidative decarboxylation, and NADPH is generated. The other is reversible non-oxidative phase in which phosphorylated sugars are interconverted to generate xylulose-5P, ribulose-5P, and ribose-5P. Phosphoribosyl pyrophosphate (PRPP) formed from ribose-5P is an activated compound used in the biosynthesis of histidine and purine/pyrimidine nucleotides. This pathway map also shows the Entner-Doudoroff pathway where 6-P-gluconate is dehydrated and then cleaved into pyruvate and glyceraldehyde-3P.

Pentose phosphate pathway, oxidative phase, glucose-6P => ribulose-5P (module M00006, complete in this genome):
(1) beta-D-Glucose 6-phosphate => D-Glucono-1,5-lactone 6-phosphate. beta-D-Glucose 6-phosphate + NADP+ <=> D-Glucono-1,5-lactone 6-phosphate + NADPH + H+ (R02736, EC 1.1.1.363, 1.1.1.49). Catalysed by glucose-6-phosphate 1-dehydrogenase: 139753183. Alternatively: beta-D-Glucose 6-phosphate + NAD+ <=> D-Glucono-1,5-lactone 6-phosphate + NADH + H+ (R10907, EC 1.1.1.363). Catalysed by glucose-6-phosphate 1-dehydrogenase: 139753183.
(2) D-Glucono-1,5-lactone 6-phosphate => 6-Phospho-D-gluconate. D-Glucono-1,5-lactone 6-phosphate + H2O <=> 6-Phospho-D-gluconate (R02035, EC 3.1.1.31). Catalysed by 6-phosphogluconolactonase: Pgls (139749060).
(3) 6-Phospho-D-gluconate => D-Ribulose 5-phosphate. 6-Phospho-D-gluconate + NADP+ <=> D-Ribulose 5-phosphate + CO2 + NADPH + H+ (R01528, EC 1.1.1.44). Catalysed by 6-phosphogluconate dehydrogenase: Pgd (139757260). Alternatively: 6-Phospho-D-gluconate + NAD+ <=> D-Ribulose 5-phosphate + CO2 + NADH + H+ (R10221, EC 1.1.1.343). Catalysed by 6-phosphogluconate dehydrogenase: Pgd.

Pentose phosphate pathway, non-oxidative phase, fructose-6P => ribose-5P (module M00007, complete in this genome):
(1) D-Fructose 6-phosphate + D-Glyceraldehyde 3-phosphate <=> D-Erythrose 4-phosphate + D-Xylulose 5-phosphate (R01067, EC 2.2.1.1). Catalysed by transketolase: 139761368.
(2) D-Erythrose 4-phosphate + D-Fructose 6-phosphate <=> Sedoheptulose 7-phosphate + D-Glyceraldehyde 3-phosphate. Sedoheptulose 7-phosphate + D-Glyceraldehyde 3-phosphate <=> D-Erythrose 4-phosphate + D-Fructose 6-phosphate (R08575, EC 2.2.1.2). Catalysed by transaldolase: Taldo (139756081).
(3) Sedoheptulose 7-phosphate + D-Glyceraldehyde 3-phosphate <=> D-Ribose 5-phosphate + D-Xylulose 5-phosphate (R01641, EC 2.2.1.1). Catalysed by transketolase: 139761368.
(4) D-Xylulose 5-phosphate <=> D-Ribulose 5-phosphate. D-Ribulose 5-phosphate <=> D-Xylulose 5-phosphate (R01529, EC 5.1.3.1). Catalysed by ribulose-phosphate 3-epimerase: Rpe (139749391).
(5) D-Ribulose 5-phosphate <=> D-Ribose 5-phosphate. D-Ribose 5-phosphate <=> D-Ribulose 5-phosphate (R01056, EC 5.3.1.6). Catalysed by ribose 5-phosphate isomerase A: 139748466, Rpi (139765258).

Further reactions:
* D-Fructose 6-phosphate => D-Fructose 1,6-bisphosphate. ATP + D-Fructose 6-phosphate <=> ADP + D-Fructose 1,6-bisphosphate (R00756, EC 2.7.1.11). Catalysed by 6-phosphofructokinase 1: Pfk (139761822).
* D-Ribose 5-phosphate <=> 5-Phospho-alpha-D-ribose 1-diphosphate. ATP + D-Ribose 5-phosphate <=> AMP + 5-Phospho-alpha-D-ribose 1-diphosphate (R01049, EC 2.7.6.1). Catalysed by ribose-phosphate pyrophosphokinase: Prps (139752785).
* D-Fructose 1,6-bisphosphate => D-Fructose 6-phosphate. D-Fructose 1,6-bisphosphate + H2O <=> D-Fructose 6-phosphate + Orthophosphate (R00762, EC 3.1.3.11). Catalysed by fructose-1,6-bisphosphatase I: fbp (139750976).
* D-Glycerate => 2-Phospho-D-glycerate. D-Glycerate + ATP <=> 2-Phospho-D-glycerate + ADP (R08572, EC 2.7.1.165). Catalysed by glycerate 2-kinase: 139757066.
* D-Ribose <=> D-Ribose 5-phosphate. ATP + D-Ribose <=> ADP + D-Ribose 5-phosphate (R01051, EC 2.7.1.15). Catalysed by ribokinase: 139745766.
* alpha-D-Ribose 1-phosphate <=> D-Ribose 5-phosphate (R01057, EC 5.4.2.2, 5.4.2.7). Catalysed by phosphoglucomutase: Pgm1 (139751601), 139757386; phosphoglucomutase / phosphopentomutase: Pgm2a (139765938).
* Sedoheptulose => Sedoheptulose 7-phosphate. ATP + Sedoheptulose <=> ADP + Sedoheptulose 7-phosphate (R01844, EC 2.7.1.14). Catalysed by sedoheptulokinase: 139766118.
* 2-Deoxy-D-ribose 1-phosphate <=> 2-Deoxy-D-ribose 5-phosphate (R02749, EC 5.4.2.7). Catalysed by phosphoglucomutase / phosphopentomutase: Pgm2a.
* Deoxyribose <=> 2-Deoxy-D-ribose 5-phosphate. 2-Deoxy-D-ribose 5-phosphate + ADP <=> Deoxyribose + ATP (R02750, EC 2.7.1.15). Catalysed by ribokinase: 139745766.

Modules complete in this genome:
* PRPP biosynthesis, ribose-5P => PRPP (M00005)
* Pentose phosphate pathway, oxidative phase, glucose-6P => ribulose-5P (M00006)
* Pentose phosphate pathway, non-oxidative phase, fructose-6P => ribose-5P (M00007)
